A KEGG organism pathway
Organism: Fusobacterium canifelinum (Prokaryotes > Bacteria > Fusobacteriota > Fusobacterium)
The steps and any description are KEGG's general ones. This genome's genes are matched to them by orthology.

[Genes]
- rpoD (I6I83_04980): RNA polymerase sigma factor RpoD [K03086]
- I6I83_04985: sigma-70 family RNA polymerase sigma factor [K03086]
- rpoN (I6I83_08395): RNA polymerase factor sigma-54 [K03092]

This pathway is Flagellar assembly - Fusobacterium canifelinum.
KEGG pathway fci02040
Class: Cellular Processes > Cell motility
